A KEGG organism pathway
Organism: Rhizobium lusitanum (Prokaryotes > Bacteria > Alphaproteobacteria > Rhizobium)
The steps and any description are KEGG's general ones. This genome's genes are matched to them by orthology.

Reaction sequence 1
(1) Pantothenate => D-4'-Phosphopantothenate. ATP + Pantothenate <=> ADP + D-4'-Phosphopantothenate (R03018, EC 2.7.1.33). Catalysed by type I pantothenate kinase: HB780_26035.
(2) D-4'-Phosphopantothenate => (R)-4'-Phosphopantothenoyl-L-cysteine. CTP + D-4'-Phosphopantothenate + L-Cysteine <=> CMP + Diphosphate + (R)-4'-Phosphopantothenoyl-L-cysteine (R04231, EC 6.3.2.5). Catalysed by phosphopantothenoylcysteine decarboxylase / phosphopantothenate---cysteine ligase: coaBC (HB780_27845).
(3) (R)-4'-Phosphopantothenoyl-L-cysteine => Pantetheine 4'-phosphate. (R)-4'-Phosphopantothenoyl-L-cysteine <=> Pantetheine 4'-phosphate + CO2 (R03269, EC 4.1.1.36). Catalysed by phosphopantothenoylcysteine decarboxylase / phosphopantothenate---cysteine ligase: coaBC.
(4) Pantetheine 4'-phosphate <=> Dephospho-CoA. ATP + Pantetheine 4'-phosphate <=> Diphosphate + Dephospho-CoA (R03035, EC 2.7.7.3). Catalysed by pantetheine-phosphate adenylyltransferase: coaD (HB780_15745).
(5) Dephospho-CoA => CoA. ATP + Dephospho-CoA <=> ADP + CoA (R00130, EC 2.7.1.24). Catalysed by dephospho-CoA kinase: HB780_25840.

Reaction sequence 2
(1) Uracil <=> 5,6-Dihydrouracil. 5,6-Dihydrouracil + NAD+ <=> Uracil + NADH + H+ (R00977, EC 1.3.1.1). Catalysed by dihydropyrimidine dehydrogenase (NAD+) subunit PreT: HB780_20110; dihydropyrimidine dehydrogenase (NAD+) subunit PreA: preA (HB780_20115).
(2) 5,6-Dihydrouracil => 3-Ureidopropionate. 5,6-Dihydrouracil + H2O <=> 3-Ureidopropionate (R02269, EC 3.5.2.2). Catalysed by dihydropyrimidinase: hydA (HB780_04940), hydA (HB780_20135).
(3) 3-Ureidopropionate => beta-Alanine. 3-Ureidopropionate + H2O <=> beta-Alanine + CO2 + Ammonia (R00905, EC 3.5.1.6). Catalysed by beta-ureidopropionase / N-carbamoyl-L-amino-acid hydrolase: HB780_04335, HB780_10655, HB780_12265, HB780_20125, HB780_27910.
(4) New starting compound: Thymine => (R)-5,6-Dihydrothymine. (R)-5,6-Dihydrothymine + NAD+ <=> Thymine + NADH + H+ (R11026, EC 1.3.1.1). Catalysed by dihydropyrimidine dehydrogenase (NAD+) subunit PreT: HB780_20110; dihydropyrimidine dehydrogenase (NAD+) subunit PreA: preA.
(5) (R)-5,6-Dihydrothymine => (R)-3-Ureidoisobutyrate. (R)-5,6-Dihydrothymine + H2O <=> (R)-3-Ureidoisobutyrate (R03055, EC 3.5.2.2). Catalysed by dihydropyrimidinase: hydA.
(6) (R)-3-Ureidoisobutyrate => (R)-3-Amino-2-methylpropanoate. (R)-3-Ureidoisobutyrate + H2O <=> (R)-3-Amino-2-methylpropanoate + CO2 + Ammonia (R04666, EC 3.5.1.6). Catalysed by beta-ureidopropionase / N-carbamoyl-L-amino-acid hydrolase: HB780_04335, HB780_10655, HB780_12265, HB780_20125, HB780_27910.

Reaction sequence 3 (genes listed for only part of it)
(1) L-Valine <=> 3-Methyl-2-oxobutanoic acid. L-Valine + 2-Oxoglutarate <=> 3-Methyl-2-oxobutanoic acid + L-Glutamate (R01214, EC 2.6.1.42). Catalysed by branched-chain amino acid aminotransferase: HB780_04425, HB780_30910.
(2) 3-Methyl-2-oxobutanoic acid => 2-Dehydropantoate. 5,10-Methylenetetrahydrofolate + 3-Methyl-2-oxobutanoic acid + H2O <=> Tetrahydrofolate + 2-Dehydropantoate (R01226, EC 2.1.2.11). Catalysed by 3-methyl-2-oxobutanoate hydroxymethyltransferase: HB780_08435, panB (HB780_17900).
(3) 2-Dehydropantoate <=> (R)-Pantoate. (R)-Pantoate + NADP+ <=> 2-Dehydropantoate + NADPH + H+ (R02472, EC 1.1.1.169). Catalysed by 2-dehydropantoate 2-reductase: HB780_14385.
(4) New starting compound: L-Aspartate => beta-Alanine. Reaction R00489. No gene is listed for this step.
(5) (R)-Pantoate + beta-Alanine => Pantothenate. ATP + (R)-Pantoate + beta-Alanine <=> AMP + Diphosphate + Pantothenate (R02473, EC 6.3.2.1). Catalysed by pantoate--beta-alanine ligase: HB780_17895.

Further reactions
- 3-Aminopropanal => beta-Alanine. 3-Aminopropanal + NAD+ + H2O <=> beta-Alanine + NADH + H+ (R00904, EC 1.2.1.3). Catalysed by aldehyde dehydrogenase (NAD+): HB780_07030, HB780_24360.
- Pantetheine 4'-phosphate <=> Dephospho-CoA. Dephospho-CoA + H2O <=> Pantetheine 4'-phosphate + AMP (R03036, EC 3.6.1.9). Catalysed by nucleoside triphosphate diphosphatase: mazG (HB780_15480).
- CoA + Apo-[acyl-carrier protein] => Acyl-carrier protein + Adenosine 3',5'-bisphosphate. CoA + Apo-[acyl-carrier protein] <=> Adenosine 3',5'-bisphosphate + Acyl-carrier protein (R01625, EC 2.7.8.7). Catalysed by holo-[acyl-carrier protein] synthase: HB780_31605; enterobactin synthetase component D / holo-[acyl-carrier protein] synthase: HB780_13615.
- Pyruvate => (S)-2-Acetolactate. (S)-2-Acetolactate + CO2 <=> 2 Pyruvate (R00226, EC 2.2.1.6). Catalysed by acetolactate synthase I/II/III large subunit: HB780_13730, HB780_17670, HB780_18175; acetolactate synthase I/III small subunit: ilvN (HB780_17665).
- (S)-2-Acetolactate => (R)-2,3-Dihydroxy-3-methylbutanoate. (R)-2,3-Dihydroxy-3-methylbutanoate + NADP+ <=> (S)-2-Acetolactate + NADPH + H+ (R04439, EC 1.1.1.86). Catalysed by ketol-acid reductoisomerase: ilvC (HB780_17540).
- (R)-2,3-Dihydroxy-3-methylbutanoate => 3-Methyl-2-oxobutanoic acid. (R)-2,3-Dihydroxy-3-methylbutanoate <=> 3-Methyl-2-oxobutanoic acid + H2O (R04441, EC 4.2.1.9). Catalysed by dihydroxy-acid dehydratase: ilvD (HB780_14340).
- Pantetheine => Pantetheine 4'-phosphate. ATP + Pantetheine <=> ADP + Pantetheine 4'-phosphate (R02971, EC 2.7.1.33). Catalysed by type I pantothenate kinase: HB780_26035.
- N-((R)-Pantothenoyl)-L-cysteine => (R)-4'-Phosphopantothenoyl-L-cysteine. ATP + N-((R)-Pantothenoyl)-L-cysteine <=> ADP + (R)-4'-Phosphopantothenoyl-L-cysteine (R04391, EC 2.7.1.33). Catalysed by type I pantothenate kinase: HB780_26035.

Other genes on the map
- /: holo-[acyl-carrier protein] synthase [EC:6.3.2.14 2.7.8.7]

This pathway is Pantothenate and CoA biosynthesis - Rhizobium lusitanum.
KEGG pathway rls00770
Class: Metabolism > Metabolism of cofactors and vitamins

Modules complete in this genome
- Valine/isoleucine biosynthesis, pyruvate => valine / 2-oxobutanoate => isoleucine (M00019)
- Pyrimidine degradation, uracil => beta-alanine, thymine => 3-aminoisobutanoate (M00046)
- Coenzyme A biosynthesis, pantothenate => CoA (M00120)
